# Amino acid metabolism > biosynthesis > aspartate family > asparagine > L-asparaginase

Organism: Carica papaya
Source: MapMan bin assignment (PLAZA 5.0)

Genes assigned to this bin (2):
- Cpa.g.sc21.150
- Cpa.g.sc3.238

Identifier: 4.1.2.1.2
Parent bin: Amino acid metabolism > biosynthesis > aspartate family > asparagine
